L-cysteine biosynthesis in Ramlibacter rhizophilus

Class: Amino-acid biosynthesis. Proteins placed by automatic annotation (unreviewed entries).

Sub-pathway: L-cysteine from L-serine
Step 2 of 2: cysteine synthase (EC 2.5.1.47). Genes: cysM (EZ242_08645, A0A4Z0BSJ7)
  O-acetyl-L-serine + hydrogen sulfide = L-cysteine + acetate [RHEA:14829]
